# Vesicle trafficking > post-Golgi trafficking > clathrin coated vesicle (CCV) machinery > TPLATE cargo co-adaptor complex > component TWD40

Organism: Phyllostachys edulis
Source: MapMan bin assignment (PLAZA 5.0)

Genes assigned to this bin (4):
PH02Gene14529, PH02Gene17097, PH02Gene17340, PH02Gene31828

Identifier: 22.3.1.7.4
Parent bin: Vesicle trafficking > post-Golgi trafficking > clathrin coated vesicle (CCV) machinery > TPLATE cargo co-adaptor complex
